Gemmobacter-aquarius (paromita98/RECONSTRUCTION-OF-GENOME-SCALE-METABOLIC-MODEL): ISOBILE-BIOSYN
Organism: Paragemmobacter aquarius
8 reactions.

reaction | equation | compartment | EC | gene rule | PMID
rxn02890_c0: 3alpha-Hydroxy-5beta-cholanate:NAD+ oxidoreductase | NAD + Lithocholate <=> H+ + NADH + 3-Oxo-5beta-cholanate | cytosol | 1.1.1.52 | - | -
rxn23106_c0: lithocholate dehydrogenase | NADP + Lithocholate <=> H+ + NADPH + 3-Oxo-5beta-cholanate | cytosol | 1.1.1.392 | - | -
rxn41954_c0: 3beta-hydroxycholanate 3-dehydrogenase (NAD+) forming isoLCA | NAD + Isolithocholate <=> H+ + NADH + 3-Oxo-5beta-cholanate | cytosol | 1.1.1.391 | - | -
rxn42689_c0: 3beta-hydroxycholanate 3-dehydrogenase (NADP+) forming isoLCA | NADP + Isolithocholate <=> H+ + NADPH + 3-Oxo-5beta-cholanate | cytosol | 1.1.1.393 | - | -
rxn42927_c0: 3beta-hydroxycholanate 3-dehydrogenase (NAD+) forming isoDCA | NAD + 3beta,12alpha-dihydroxy-5beta-cholan-24-oate <=> H+ + NADH + (5beta,12alpha)-12-hydroxy-3-oxocholan-24-oate | cytosol | - | - | -
rxn44816_c0: 3alpha-hydroxycholanate dehydrogenase (NADP+) utilizing DCA | NADP + Deoxycholate <=> H+ + NADPH + (5beta,12alpha)-12-hydroxy-3-oxocholan-24-oate | cytosol | 1.1.1.392 | - | -
rxn45097_c0: 3alpha-hydroxycholanate dehydrogenase (NAD+) utilizing DCA | NAD + Deoxycholate <=> H+ + NADH + (5beta,12alpha)-12-hydroxy-3-oxocholan-24-oate | cytosol | 1.1.1.52 | - | -
rxn48035_c0: 3beta-hydroxycholanate 3-dehydrogenase (NADP+) forming isoDCA | NADP + 3beta,12alpha-dihydroxy-5beta-cholan-24-oate <=> H+ + NADPH + (5beta,12alpha)-12-hydroxy-3-oxocholan-24-oate | cytosol | 1.1.1.393 | - | -